Siroheme biosynthesis in Deinococcus phoenicis

Class: Porphyrin-containing compound metabolism. Proteins placed by automatic annotation (unreviewed entries).

Sub-pathway: sirohydrochlorin from precorrin-2
Step 1 of 1: precorrin-2 dehydrogenase (EC 1.3.1.76). Genes: DEIPH_ctg075orf0013 (A0A016QLW0)
  precorrin-2 + NAD(+) = sirohydrochlorin + NADH + 2 H(+) [RHEA:15613]
